Fatty acids biosynthesis in Flagellatimonas centrodinii R2A-3

Genome GCF_016918765.2 (Gammaproteobacteria); 15 of 15 orthologous groups present.

- AccA, Acetyl-CoA carboxylase alpha subunit (COG0825; EC 6.4.1.2): JN531_RS13605 (WP_228349402.1, 320 aa)
  hydrogencarbonate + acetyl-CoA + ATP = malonyl-CoA + ADP + phosphate + H(+)
- AccB, Biotin carboxyl carrier protein (COG0511): JN531_RS10955 (WP_228348906.1, 149 aa), JN531_RS14590 (WP_052378935.1, 384 aa), JN531_RS16330 (WP_228349913.1, 402 aa)
- AccC, Biotin carboxylase (COG0439; EC 6.3.4.14): JN531_RS10950 (WP_228348905.1, 455 aa)
  N(6)-biotinyl-L-lysyl-[protein] + hydrogencarbonate + ATP = N(6)-carboxybiotinyl-L-lysyl-[protein] + ADP + phosphate + H(+)
- AccD, Acetyl-CoA carboxylase beta subunit (COG0777; EC 6.4.1.2): JN531_RS14860 (WP_228349631.1, 288 aa)
  hydrogencarbonate + acetyl-CoA + ATP = malonyl-CoA + ADP + phosphate + H(+)
- FabD, Malonyl CoA-acyl carrier protein transacylase (COG0331; EC 2.3.1.39): JN531_RS14245 (WP_228349526.1, 308 aa)
  holo-[ACP] + malonyl-CoA = malonyl-[ACP] + CoA
- FabH, 3-oxoacyl-[acyl-carrier-protein] synthase III (COG0332; EC 2.3.1.41;EC 2.3.1.180): JN531_RS08715 (WP_228348480.1, 318 aa), JN531_RS13785 (WP_228349436.1, 372 aa)
  a fatty acyl-[ACP] + malonyl-[ACP] + H(+) = a 3-oxoacyl-[ACP] + holo-[ACP] + CO2; malonyl-[ACP] + acetyl-CoA + H(+) = 3-oxobutanoyl-[ACP] + CO2 + CoA
- FabG, 3-oxoacyl-[acyl-carrier-protein] reductase (COG1028; EC 1.1.1.100): JN531_RS02275 (WP_228347237.1, 250 aa), JN531_RS02855 (WP_228347347.1, 265 aa), JN531_RS04360 (WP_228347635.1, 263 aa), JN531_RS05005 (WP_228347762.1, 255 aa), JN531_RS05390 (WP_228347836.1, 263 aa), JN531_RS05405 (WP_228347839.1, 292 aa), JN531_RS05460 (WP_228347850.1, 256 aa), JN531_RS05480 (WP_228347854.1, 287 aa), JN531_RS05490 (WP_228347856.1, 260 aa), JN531_RS05540 (WP_228347866.1, 251 aa), JN531_RS05645 (WP_228347885.1, 271 aa), JN531_RS05795 (WP_228347912.1, 255 aa), JN531_RS05820 (WP_228347917.1, 256 aa), JN531_RS05845 (WP_228347922.1, 321 aa), JN531_RS06580 (WP_228348062.1, 260 aa), JN531_RS07055 (WP_228348157.1, 286 aa), JN531_RS07270 (WP_228348200.1, 252 aa), JN531_RS07640 (WP_228348274.1, 288 aa), JN531_RS07930 (WP_228348324.1, 227 aa), JN531_RS08970 (WP_228348529.1, 255 aa), JN531_RS13980 (WP_228349473.1, 287 aa), JN531_RS14250 (WP_228349527.1, 245 aa), JN531_RS14305 (WP_228349538.1, 474 aa), JN531_RS14680 (WP_228349597.1, 254 aa), JN531_RS14940 (WP_228349647.1, 2992 aa), JN531_RS14975 (WP_228349653.1, 251 aa), JN531_RS15340 (WP_228349724.1, 251 aa), JN531_RS15620 (WP_228349779.1, 256 aa), JN531_RS15650 (WP_228349785.1, 283 aa), JN531_RS15710 (WP_228349797.1, 250 aa)
  a (3R)-hydroxyacyl-[ACP] + NADP(+) = a 3-oxoacyl-[ACP] + NADPH + H(+)
- FabA, 3-hydroxymyristoyl/3-hydroxydecanoyl-[acyl carrier protein] dehydratase (COG0764; EC 4.2.1.59): JN531_RS13580 (WP_228349397.1, 151 aa)
  a (3R)-hydroxyacyl-[ACP] = a (2E)-enoyl-[ACP] + H2O
- FabI, Enoyl-[acyl-carrier-protein] reductase (COG0623; EC 1.3.1.9): JN531_RS01280 (WP_228347046.1, 263 aa)
  a 2,3-saturated acyl-[ACP] + NAD(+) = a (2E)-enoyl-[ACP] + NADH + H(+)
- FabB, 3-oxoacyl-[acyl-carrier-protein] synthase (COG0304; EC 2.3.1.41): JN531_RS14260 (WP_228349529.1, 414 aa)
  a fatty acyl-[ACP] + malonyl-[ACP] + H(+) = a 3-oxoacyl-[ACP] + holo-[ACP] + CO2
- PaaJ, Acetyl-CoA acetyltransferase (COG0183; EC 2.3.1.9): JN531_RS00820 (WP_228346955.1, 426 aa), JN531_RS05380 (WP_228347834.1, 400 aa), JN531_RS05410 (WP_228347840.1, 382 aa), JN531_RS06675 (WP_228348081.1, 395 aa), JN531_RS07590 (WP_228348264.1, 388 aa), JN531_RS08965 (WP_228348528.1, 395 aa), JN531_RS09895 (WP_228348710.1, 396 aa), JN531_RS10870 (WP_228348888.1, 401 aa), JN531_RS13345 (WP_228349352.1, 387 aa)
  2 acetyl-CoA = acetoacetyl-CoA + CoA
- FadB, 3-hydroxyacyl-CoA dehydrogenase (COG1250; EC 1.1.1.35): JN531_RS10865 (WP_228348886.1, 711 aa), JN531_RS13340 (WP_228349351.1, 716 aa)
  a (3S)-3-hydroxyacyl-CoA + NAD(+) = a 3-oxoacyl-CoA + NADH + H(+)
- CaiD, Enoyl-CoA hydratase/carnithine racemase (COG1024; EC 4.2.1.17;EC 4.2.1.149): JN531_RS02615 (WP_239795340.1, 304 aa), JN531_RS02620 (WP_228347300.1, 269 aa), JN531_RS04210 (WP_228347605.1, 260 aa), JN531_RS04250 (WP_228347613.1, 332 aa), JN531_RS05425 (WP_228347843.1, 255 aa), JN531_RS05435 (WP_228347845.1, 298 aa), JN531_RS05505 (WP_228347859.1, 293 aa), JN531_RS05535 (WP_228347865.1, 257 aa), JN531_RS09755 (WP_228348684.1, 267 aa), JN531_RS10650 (WP_228348847.1, 276 aa), JN531_RS10865 (WP_228348886.1, 711 aa), JN531_RS11725 (WP_228349049.1, 273 aa), JN531_RS12985 (WP_228349285.1, 242 aa), JN531_RS13235 (WP_228349330.1, 259 aa), JN531_RS13340 (WP_228349351.1, 716 aa), JN531_RS13385 (WP_228349360.1, 254 aa), JN531_RS15300 (WP_228349716.1, 272 aa)
  (1) a 4-saturated-(3S)-3-hydroxyacyl-CoA = a (3E)-enoyl-CoA + H2O. (2) a (3S)-3-hydroxyacyl-CoA = a (2E)-enoyl-CoA + H2O; (R)-carnitinyl-CoA = crotonobetainyl-CoA + H2O
- CaiA, Acyl-CoA dehydrogenase (COG1960; EC 1.3.99.-): JN531_RS00160 (WP_228346837.1, 605 aa), JN531_RS04145 (WP_228347592.1, 409 aa), JN531_RS05395 (WP_228347837.1, 778 aa), JN531_RS05415 (WP_228347841.1, 352 aa), JN531_RS05420 (WP_228347842.1, 388 aa), JN531_RS05740 (WP_228347902.1, 397 aa), JN531_RS06805 (WP_228348107.1, 601 aa), JN531_RS07050 (WP_228348156.1, 403 aa), JN531_RS09575 (WP_228348648.1, 824 aa), JN531_RS09725 (WP_228348678.1, 397 aa), JN531_RS09750 (WP_228348683.1, 379 aa), JN531_RS10140 (WP_228348754.1, 378 aa), JN531_RS10755 (WP_228348868.1, 385 aa), JN531_RS10790 (WP_228348875.1, 581 aa), JN531_RS10860 (WP_228348884.1, 760 aa), JN531_RS11125 (WP_275591456.1, 379 aa), JN531_RS11750 (WP_228349051.1, 383 aa), JN531_RS13205 (WP_228349325.1, 394 aa), JN531_RS13365 (WP_228349356.1, 382 aa), JN531_RS14690 (WP_228349599.1, 402 aa), JN531_RS14695 (WP_228349600.1, 436 aa), JN531_RS14700 (WP_228349601.1, 595 aa), JN531_RS16015 (WP_228349856.1, 548 aa)
- AcpP, Acyl carrier protein (COG0236): JN531_RS14255 (WP_228349528.1, 81 aa), JN531_RS14940 (WP_228349647.1, 2992 aa)
